Metabolic network seed_Seed242231_4 of Neisseria gonorrhoeae (strain ATCC 700825 / FA 1090): one group of reactions.

- Dihydrolipoamide:NAD+ oxidoreductase (rxn01241): (R)-lipoamide + NADH + H(+) <=> (R)-dihydrolipoamide + NAD(+) [cytoplasm]. Genes: peg.404 or peg.286 or peg.356
- protein-dithiol:NADP+ oxidoreductase (rxn06526): NADP(+) + Protein dithiol <=> NADPH + Protein disulfide [cytoplasm]. Genes: peg.1162
- dihydrolipoylprotein:NAD+ oxidoreductase (rxn06493): NADH + Lipoylprotein <=> NAD(+) + Dihydrolipolprotein [cytoplasm]. Genes: peg.404 or (peg.1271 and peg.696) or peg.696
- NADPH:oxidized-thioredoxin oxidoreductase (rxn05289): NADP(+) + Thioredoxin <=> NADPH + trdox [cytoplasm]. Genes: peg.342
- L-methionine:oxidized-thioredoxin S-oxidoreductase (rxn06077): L-methionine S-oxide + Thioredoxin <=> trdox + L-methionine + H2O [cytoplasm]. Genes: peg.1990

Group: Oxidoreductases: acting on a sulfur group of donors (EC 1.8)
